Escherichia coli O127:H6 str. E2348/69

Carbohydrate-active enzymes of this genome, by CAZy family (locus or protein name [GenBank protein]).
Taxonomy ID: 574521
Lineage: cellular organisms; Bacteria; Pseudomonadati; Pseudomonadota; Gammaproteobacteria; Enterobacterales; Enterobacteriaceae; Escherichia; Escherichia coli; Escherichia coli O127:H6
Glycoside Hydrolases (GH) in 49 proteins; GlycosylTransferases (GT) in 44 proteins; Carbohydrate Esterases (CE) in 4 proteins; Carbohydrate-Binding Modules (CBM) in 4 proteins

GH1 (2): E2348_C_3154 (BglA) [CAS10702.1]; E2348_C_4031 (BglB) [CAS11579.1]
GH2 (3): E2348_C_0299 (LacZ) [CAS07847.1]; E2348_C_1702 (UidA) [CAS09250.1]; E2348_C_3369 (EbgA) [CAS10917.1]
GH3 (2): E2348_C_2279 (BglX) [CAS09827.1]; E2348_C_1199 (NagZ) [CAS08747.1]
GH4 (2): E2348_C_1862 (ChbF) [CAS09410.1]; E2348_C_4447 (MelA) [CAS11995.1]
GH8 (1): E2348_C_3773 (BcsZ) [CAS11321.1]
GH13 (4): E2348_C_4565 (TreC) [CAS12113.1]; E2348_C_2045 (AmyA) [CAS09593.1]; E2348_C_3823 (MalS) [CAS11371.1]; E2348_C_1501 (YcjM) [CAS09049.1]
GH19 (1): E2348_C_2734 [CAS10282.1]
GH23 (4): E2348_C_3216 (MltC) [CAS10764.1]; E2348_C_1312 (EmtA) [CAS08860.1]; E2348_C_2835 (YfhD) [CAS10383.1]; E2348_C_4692 (SlT) [CAS12240.1]
GH23+CBM50+CBM50 (1): E2348_C_0211 (MltD) [CAS07759.1]
GH24 (5): E2348_C_1015 [CAS08563.1]; E2348_C_0690 [CAS08238.1]; E2348_C_1412 [CAS08960.1]; E2348_C_0824 [CAS08372.1]; E2348_C_1250 [CAS08798.1]
GH25 (1): E2348_C_2247 (YegX) [CAS09795.1]
GH31 (1): E2348_C_3928 (YicI) [CAS11476.1]
GH32 (2): E2348_C_3042 (ScrB) [CAS10590.1]; E2348_C_2556 [CAS10104.1]
GH33 (1): E2348_C_0564 [CAS08112.1]
GH37 (2): E2348_C_3761 (TreF) [CAS11309.1]; E2348_C_1321 (TreA) [CAS08869.1]
GH63 (1): E2348_C_3373 (YgjK) [CAS10921.1]
GH73 (2): E2348_C_3822 (BaX) [CAS11370.1]; E2348_C_1171 (FlgJ) [CAS08719.1]
GH77 (1): E2348_C_3661 (MalQ) [CAS11209.1]
GH102 (1): E2348_C_3080 (MltA) [CAS10628.1]
GH103 (1): E2348_C_2964 (MltB) [CAS10512.1]
GH104 (1): E2348_C_2517 [CAS10065.1]
GH108 (1): E2348_C_2654 [CAS10202.1]
GH186 (2): E2348C_1139 (MdoG) [CAS08687.1]; E2348C_1568 (MdoD) [CAS09116.1]
GHnc (4): E2348_P1_012 (BfpH) [CAS07448.1]; E2348_C_3959 [CAS11507.1]; E2348_P1_077 [CAS07513.1]; E2348C_1189 (YceG) [CAS08737.1]
GT2 (7): E2348_C_2172 (WbiP) [CAS09720.1]; E2348_C_1140 (MdoH) [CAS08688.1]; E2348_C_2398 (ArnC) [CAS09946.1]; E2348_C_3775 (BcsA) [CAS11323.1]; E2348_C_2197 (WcaE) [CAS09745.1]; E2348_C_2201 (WcaA) [CAS09749.1]; E2348_C_3864 (YibD) [CAS11412.1]
GT4 (6): E2348_C_2181 (WbiN) [CAS09729.1]; E2348_C_2186 (WcaL) [CAS09734.1]; E2348_C_3879 (RfaG) [CAS11427.1]; E2348_C_2192 (WcaI) [CAS09740.1]; E2348_C_3876 (RfaB) [CAS11424.1]; E2348_C_3871 [CAS11419.1]
GT5 (1): E2348_C_3675 (GlgA) [CAS11223.1]
GT8 (2): E2348_C_3875 (RfaI) [CAS11423.1]; E2348_C_3874 (RfaJ) [CAS11422.1]
GT9 (3): E2348_C_3868 (RfaF) [CAS11416.1]; E2348_C_3880 (RfaQ) [CAS11428.1]; E2348_C_3869 (RfaC) [CAS11417.1]
GT11 (1): E2348_C_2171 (WbiQ) [CAS09719.1]
GT19 (1): E2348_C_0187 (LpxB) [CAS07735.1]
GT20 (1): E2348_C_2017 (OtsA) [CAS09565.1]
GT26 (1): E2348_C_4096 (RffM) [CAS11644.1]
GT28 (1): E2348_C_0095 (MurG) [CAS07643.1]
GT30 (1): E2348_C_3881 (WaaA) [CAS11429.1]
GT35 (2): E2348_C_3674 (GlgP) [CAS11222.1]; E2348_C_3662 (MalP) [CAS11210.1]
GT44 (2): E2348_C_3234 [CAS10782.1]; E2348_C_1079 [CAS08627.1]
GT51 (4): E2348_C_3640 (MrcA) [CAS11188.1]; E2348_C_3487 (MtgA) [CAS11035.1]; E2348_C_0152 (MrcB) [CAS07700.1]; E2348_C_2802 (PbpC) [CAS10350.1]
GT56 (1): E2348_C_4094 (RffT) [CAS11642.1]
GT73 (1): E2348_C_3872 (RfaZ) (probable fragment) [CAS11420.1]
GT83 (1): E2348_C_2401 (ArnT) [CAS09949.1]
GT112 (1): E2348C_2705 [CAS10253.1]
GT119 (2): E2348C_0094 (FtsW) [CAS07642.1]; E2348C_0534 (MrdB) [CAS08082.1]
GT120 (1): retaining undecaprenyl-diphospho-oligosaccharyl transferase (ECA polymerase; WzyE) [CAS11643.1]
GT121 (1): E2348C_3870 (RfaL) [CAS11418.1]
GTnc (3): E2348_C_2199 (WcaC) [CAS09747.1]; E2348C_1041 [CAS08589.1]; E2348C_3231 [CAS10779.1]
CE8 (1): E2348_C_0649 (YbhC) [CAS08197.1]
CE9 (2): E2348_C_0559 (NagA) [CAS08107.1]; E2348_C_3421 (AgaA) [CAS10969.1]
CE11 (1): E2348_C_0101 (LpxC) [CAS07649.1]
CBM34+GH13 (1): E2348_C_0338 (MalZ) [CAS07886.1]
CBM48+GH13 (2): E2348_C_3677 (GlgX) [CAS11225.1]; E2348_C_3678 (GlgB) [CAS11226.1]